# ABC transporters - Rivularia sp. PCC 7116
KEGG pathway riv02010
Organism: Rivularia sp. PCC 7116 (Prokaryotes > Bacteria > Cyanobacteriota > Rivularia)
The steps and any description are KEGG's general ones. This genome's genes are matched to them by orthology.
Class: Environmental Information Processing > Membrane transport

The ATP-binding cassette (ABC) transporters form one of the largest known protein families, and are widespread in bacteria, archaea, and eukaryotes. They couple ATP hydrolysis to active transport of a wide variety of substrates such as ions, sugars, lipids, sterols, peptides, proteins, and drugs. The structure of a prokaryotic ABC transporter usually consists of three components; typically two integral membrane proteins each having six transmembrane segments, two peripheral proteins that bind and hydrolyze ATP, and a periplasmic (or lipoprotein) substrate-binding protein. Many of the genes for the three components form operons as in fact observed in many bacterial and archaeal genomes. On the other hand, in a typical eukaryotic ABC transporter, the membrane spanning protein and the ATP-binding protein are fused, forming a multi-domain protein with the membrane-spanning domain (MSD) and the nucleotide-binding domain (NBD).

Interactions and regulation (reference wiring, genes placed by orthology)
- Key: -> activation, -| inhibition, => induced expression, =| repressed expression, --- binding, -+- dissociation, ..> indirect effect, -/- lost interaction, ... state change.
- Sulfate/Thiosulfate is linked to the complex of Riv7116_0320 [cysA] + Riv7116_0596 [cysW] + Riv7116_0595 [cysU] (relation type not given)
- Orthophosphate is linked to the complex of Riv7116_0565 [pstB]/Riv7116_5319 [pstB]/Riv7116_5495 [pstB] + Riv7116_0564 [pstA]/Riv7116_5320 [pstA]/Riv7116_5496 [pstA] + Riv7116_0563 [pstC]/Riv7116_5321 [pstC]/Riv7116_5497 [pstC] + Riv7116_0080 [pstS] group (Riv7116_0080 [pstS], Riv7116_0562 [pstS], Riv7116_1193 [pstS], Riv7116_1790 [pstS], Riv7116_5322 [pstS], Riv7116_5400 [pstS], Riv7116_5498 [pstS], Riv7116_6744 [pstS]) (relation type not given)
- Orthophosphoric monoester is linked to the complex of Riv7116_3773 [phnC] + Riv7116_3771 [phnE] + Riv7116_3772 [phnD] (relation type not given)
- Lipopolysaccharide is linked to the complex of Riv7116_3738 [wzt] group (Riv7116_3738 [wzt], Riv7116_5908 [wzt], Riv7116_5916 [wzt], Riv7116_6686 [wzt]) + Riv7116_3739 [wzm]/Riv7116_5906 [wzm]/Riv7116_6685 [wzm] (relation type not given)
- Spermidine/Putrescine is linked to the complex of Riv7116_3516 [potA] + Riv7116_3518 [potB] + Riv7116_4744 [potC] + Riv7116_3517 [potD] (relation type not given)
- Fe3+ is linked to the complex of Riv7116_4856 [afuC] + Riv7116_4855 [afuB] + Riv7116_4848 [afuA]/Riv7116_4854 [afuA] (relation type not given)
- Molybdate is linked to the complex of Riv7116_6789 [modC] + Riv7116_6788 [modA] (relation type not given)
- L-Amino acid is linked to the complex of Riv7116_1965 [aapP] + Riv7116_1964 [aapM] + Riv7116_1963 [aapQ] + Riv7116_1962 [aapJ] (relation type not given)
- L-Arginine/L-Lysine/L-Histidine is linked to the complex of Riv7116_0770 [artQ] + Riv7116_0769 [artR] (relation type not given)
- Lipopolysaccharide is linked to the complex of Riv7116_6130 [lptB] + Riv7116_5129 [lptG]/Riv7116_6129 [lptG] (relation type not given)
- Maltose/Maltodextrin is linked to Riv7116_1430 [msmX]/Riv7116_2374 [msmX]/Riv7116_6544 [msmX] (relation type not given)
- Betaine/Choline/L-Proline is linked to the complex of Riv7116_5645 [opuA] + Riv7116_5644 [opuBD] + Riv7116_5643 [opuC] (relation type not given)
- Galactose oligosaccharide/Cyclomaltodextrin/Maltodextrin is linked to Riv7116_1430 [msmX]/Riv7116_2374 [msmX]/Riv7116_6544 [msmX] (relation type not given)
- Melibiose/Raffinose/Isomaltotriose is linked to Riv7116_1430 [msmX]/Riv7116_2374 [msmX]/Riv7116_6544 [msmX] (relation type not given)
- Mannitol/D-Sorbitol is linked to Riv7116_1430 [msmX]/Riv7116_2374 [msmX]/Riv7116_6544 [msmX] (relation type not given)
- Sucrose/Maltose/alpha,alpha-Trehalose is linked to Riv7116_1430 [msmX]/Riv7116_2374 [msmX]/Riv7116_6544 [msmX] (relation type not given)
- alpha,alpha-Trehalose/Maltose is linked to the complex of Riv7116_1431 [thuG] + Riv7116_1432 [thuF] + Riv7116_1433 [thuE] (relation type not given)
- Cellobiose is linked to Riv7116_1430 [msmX]/Riv7116_2374 [msmX]/Riv7116_6544 [msmX] (relation type not given)
- alpha-1,5-L-Arabinobiose/alpha-1,5-L-Arabinotriose/alpha-1,5-L-Arabinotetraose is linked to Riv7116_1430 [msmX]/Riv7116_2374 [msmX]/Riv7116_6544 [msmX] (relation type not given)
- Chitobiose is linked to Riv7116_1430 [msmX]/Riv7116_2374 [msmX]/Riv7116_6544 [msmX] (relation type not given)
- Phospholipid is linked to the complex of Riv7116_4005 [mlaF] + Riv7116_3955 [mlaE]/Riv7116_5932 [mlaE] + Riv7116_4006 [mlaD] (relation type not given)
- Manganese is linked to the complex of Riv7116_3008 [mntA] + Riv7116_3007 [mntB] + Riv7116_3009 [mntC] (relation type not given)
- Fe(III)hydroxamate is linked to Riv7116_6159 [fhuD] (relation type not given)
- D-Glucose/D-Mannose is linked to Riv7116_1430 [msmX]/Riv7116_2374 [msmX]/Riv7116_6544 [msmX] (relation type not given)
- Adenosine/Inosine/Uridine is linked to the complex of Riv7116_6239 [bmpA] + Riv7116_2145 [nupC]/Riv7116_6249 [nupC] + Riv7116_2148 [nupA]/Riv7116_6245 [nupA] + Riv7116_2146 [nupB]/Riv7116_6248 [nupB] (relation type not given)
- Cobalt ion is linked to the complex of Riv7116_1217 [cbiQ]/Riv7116_3725 [cbiQ] + Riv7116_1218 [cbiM]/Riv7116_3723 [cbiM] + Riv7116_1216 [cbiO]/Riv7116_3726 [cbiO] + Riv7116_3724 [cbiN] (relation type not given)
- Nickel is linked to the complex of Riv7116_1217 [cbiQ]/Riv7116_3725 [cbiQ] + Riv7116_1218 [cbiM]/Riv7116_3723 [cbiM] + Riv7116_1216 [cbiO]/Riv7116_3726 [cbiO] (relation type not given)
- Biotin is linked to Riv7116_0561 [bioY] (relation type not given)
- Biotin is linked to the complex of Riv7116_5946 [ecfT] + Riv7116_5662 [ecfA1] + Riv7116_0561 [bioY] + Riv7116_1346 [ecfA2] (relation type not given)

Genes
- Riv7116_0594: sulfate/thiosulfate-binding protein [K23163]
- Riv7116_0595: sulfate ABC transporter, permease protein CysT [K02046]
- Riv7116_0596: sulfate ABC transporter, permease protein CysW [K02047]
- Riv7116_0320: sulfate ABC transporter, ATP-binding protein [K02045; EC 7.3.2.3]
- Riv7116_6788: molybdenum ABC transporter, periplasmic molybdate-binding protein [K02020]
- Riv7116_6789: molybdate ABC transporter, permease protein [K02017; EC 7.3.2.5]
- Riv7116_4848: ABC-type Fe3+ transport system, periplasmic component [K02012]
- Riv7116_4854: ABC-type Fe3+ transport system, periplasmic component [K02012]
- Riv7116_4855: ABC-type Fe3+ transport system, permease component [K02011]
- Riv7116_4856: ABC-type spermidine/putrescine transport system, ATPase component [K02010; EC 7.2.2.7]
- Riv7116_3517: spermidine/putrescine-binding periplasmic protein [K11069]
- Riv7116_4744: ABC-type spermidine/putrescine transport system, permease component II [K11070]
- Riv7116_3518: ABC-type spermidine/putrescine transport system, permease component I [K11071]
- Riv7116_3516: spermidine/putrescine ABC transporter ATP-binding subunit [K11072; EC 7.6.2.11]
- Riv7116_5643: periplasmic glycine betaine/choline-binding (lipo)protein of an ABC-type transport system (osmoprotectant binding protein) [K05845]
- Riv7116_5644: ABC-type proline/glycine betaine transport system, permease component [K05846]
- Riv7116_5645: ABC-type proline/glycine betaine transport system, ATPase component [K05847; EC 7.6.2.9]
- Riv7116_1430: carbohydrate ABC transporter ATP-binding protein, CUT1 family [K10112; EC 7.5.2.-]
- Riv7116_2374: carbohydrate ABC transporter ATP-binding protein, CUT1 family [K10112; EC 7.5.2.-]
- Riv7116_6544: carbohydrate ABC transporter ATP-binding protein, CUT1 family [K10112; EC 7.5.2.-]
- Riv7116_1433: carbohydrate ABC transporter substrate-binding protein, CUT1 family [K10236]
- Riv7116_1432: carbohydrate ABC transporter membrane protein 1, CUT1 family [K10237]
- Riv7116_1431: carbohydrate ABC transporter membrane protein 2, CUT1 family [K10238]
- Riv7116_4006: ABC-type transport system involved in resistance to organic solvents, periplasmic component [K02067]
- Riv7116_3955: conserved hypothetical integral membrane protein [K02066]
- Riv7116_5932: conserved hypothetical integral membrane protein [K02066]
- Riv7116_4005: ABC-type transport system involved in resistance to organic solvents, ATPase component [K02065]
- Riv7116_6239: putative ABC-type transport system, periplasmic component/surface lipoprotein [K07335]
- Riv7116_2146: ABC-type uncharacterized transport system, permease component [K23535]
- Riv7116_6248: ABC-type uncharacterized transport system, permease component [K23535]
- Riv7116_2145: putative ABC-type transport system, permease component [K23536]
- Riv7116_6249: putative ABC-type transport system, permease component [K23536]
- Riv7116_2148: ATPase component of uncharacterized ABC-type transporter [K23537]
- Riv7116_6245: ATPase component of uncharacterized ABC-type transporter [K23537]
- Riv7116_0080: phosphate ABC transporter substrate-binding protein, PhoT family [K02040]
- Riv7116_0562: phosphate ABC transporter substrate-binding protein, PhoT family [K02040]
- Riv7116_1193: phosphate ABC transporter substrate-binding protein, PhoT family [K02040]
- Riv7116_1790: phosphate ABC transporter substrate-binding protein, PhoT family [K02040]
- Riv7116_5322: phosphate ABC transporter substrate-binding protein, PhoT family [K02040]
- Riv7116_5400: phosphate ABC transporter substrate-binding protein, PhoT family [K02040]
- Riv7116_5498: phosphate ABC transporter substrate-binding protein, PhoT family [K02040]
- Riv7116_6744: phosphate ABC transporter substrate-binding protein, PhoT family [K02040]
- Riv7116_0563: phosphate ABC transporter membrane protein 1, PhoT family [K02037]
- Riv7116_5321: phosphate ABC transporter membrane protein 1, PhoT family [K02037]
- Riv7116_5497: phosphate ABC transporter membrane protein 1, PhoT family [K02037]
- Riv7116_0564: phosphate ABC transporter membrane protein 2, PhoT family [K02038]
- Riv7116_5320: phosphate ABC transporter membrane protein 2, PhoT family [K02038]
- Riv7116_5496: phosphate ABC transporter membrane protein 2, PhoT family [K02038]
- Riv7116_0565: phosphate ABC transporter ATP-binding protein, PhoT family [K02036; EC 7.3.2.1]
- Riv7116_5319: phosphate ABC transporter ATP-binding protein, PhoT family [K02036; EC 7.3.2.1]
- Riv7116_5495: phosphate ABC transporter ATP-binding protein, PhoT family [K02036; EC 7.3.2.1]
- Riv7116_3772: phosphonate ABC transporter, periplasmic phosphonate binding protein [K02044]
- Riv7116_3771: phosphonate ABC transporter, permease protein PhnE [K02042]
- Riv7116_3773: phosphonate ABC transporter, ATP-binding protein [K02041; EC 7.3.2.2]
- Riv7116_1962: periplasmic component of amino acid ABC-type transporter/signal transduction system [K09969]
- Riv7116_1963: neutral amino acid ABC transporter membrane protein [K09970]
- Riv7116_1964: neutral amino acid ABC transporter membrane protein [K09971]
- Riv7116_1965: ABC-type polar amino acid transport system, ATPase component [K09972; EC 7.4.2.1]
- Riv7116_0770: amino acid ABC transporter membrane protein, PAAT family [K17077]
- Riv7116_0769: ABC-type polar amino acid transport system, ATPase component [K23060; EC 7.4.2.1]
- Riv7116_6159: ABC-type Fe3+-hydroxamate transport system, periplasmic component [K23227]
- Riv7116_3009: ABC-type metal ion transport system, periplasmic component/surface adhesin [K11601]
- Riv7116_3007: ABC-type Mn2+/Zn2+ transport system, permease component [K11602]
- Riv7116_3008: ATPase component of Mn/Zn ABC-type transporter [K11603; EC 7.2.2.5]
- Riv7116_3724: cobalt transport protein [K02009]
- Riv7116_1218: ABC-type Co2+ transport system, permease component [K02007]
- Riv7116_3723: cobalamin biosynthesis protein CbiM [K02007]
- Riv7116_1217: ABC-type cobalt transport system, permease component CbiQ [K02008]
- Riv7116_3725: cobalt ABC transporter, permease protein CbiQ [K02008]
- Riv7116_1216: ABC-type cobalt transport system, ATPase component [K02006]
- Riv7116_3726: cobalt transport protein ATP-binding subunit [K02006]
- Riv7116_0561: hypothetical protein [K03523]
- Riv7116_5946: ABC-type cobalt transport system, permease component CbiQ [K16785]
- Riv7116_5662: ABC-type cobalt transport system, ATPase component [K16786; EC 7.-.-.-]
- Riv7116_1346: ABC-type cobalt transport system, ATPase component [K16787; EC 7.-.-.-]
- Riv7116_3739: ABC-type polysaccharide/polyol phosphate export systems, permease component [K09690]
- Riv7116_5906: ABC-type polysaccharide/polyol phosphate export systems, permease component [K09690]
- Riv7116_6685: ABC-type polysaccharide/polyol phosphate export systems, permease component [K09690]
- Riv7116_3738: ABC-type polysaccharide/polyol phosphate transport system, ATPase component [K09691; EC 7.5.2.14]
- Riv7116_5908: ABC-type polysaccharide/polyol phosphate transport system, ATPase component [K09691; EC 7.5.2.14]
- Riv7116_5916: ABC-type polysaccharide/polyol phosphate transport system, ATPase component [K09691; EC 7.5.2.14]
- Riv7116_6686: ABC-type polysaccharide/polyol phosphate transport system, ATPase component [K09691; EC 7.5.2.14]
- Riv7116_5129: putative permease [K11720]
- Riv7116_6129: putative permease [K11720]
- Riv7116_6130: ABC-type (unclassified) transport system, ATPase component [K06861; EC 7.5.2.5]
- Riv7116_1405: cell division protein [K09811]
- Riv7116_1032: cell division ATP-binding protein FtsE [K09812]
- Riv7116_0451: ABC-type multidrug transport system, ATPase and permease component [K11085; EC 7.5.2.6]
- Riv7116_2334: ABC-type multidrug transport system, ATPase and permease component [K11085; EC 7.5.2.6]
- Riv7116_4237: ABC-type multidrug transport system, ATPase and permease component [K11085; EC 7.5.2.6]
- Riv7116_5693: ABC-type multidrug transport system, ATPase and permease component [K11085; EC 7.5.2.6]
- Riv7116_3144: ABC-type multidrug transport system, ATPase and permease component [K18889]
- Riv7116_0881: ABC-type multidrug transport system, ATPase and permease component [K18890]
- Riv7116_0365: bacteriocin-processing peptidase [K11004]
- Riv7116_0383: ABC-type bacteriocin/lantibiotic exporter with N-terminal double-glycine peptidase domain [K11004]
- Riv7116_3452: ABC-type bacteriocin/lantibiotic exporter with N-terminal double-glycine peptidase domain [K11004]
- Riv7116_5294: type I secretion system ABC transporter, HlyB family [K11004]
- Riv7116_3083: ABC-type multidrug transport system, ATPase and permease component [K18887]
- Riv7116_3084: ABC-type multidrug transport system, ATPase and permease component [K18888]
- Riv7116_4527: cyclic peptide transporter [K06160]
